Plant polysaccharide degradation in Bifidobacterium pullorum LMG 21816
Subsystem of AGORA2 Bifidobacterium pullorum LMG 21816, a genome-scale metabolic model of Bifidobacterium pullorum LMG 21816, version 2.01. It holds 11 reactions and 6 genes.

1. arabinotriose arabinosidase, EC 3.2.1.55
   Arabinotriose + 2 H2O -> 3 L-arabinose  (extracellular space)
   Genes: BPULL_RS07935 or BPULL_RS04640
   MetaNetX MNXR80461

2. Inulin degradation by beta-2->1-fructanase
   29 H2O + Chicory inulin -> 29 D-Fructose + D-glucose  (cytosol)

3. Beta-2-1 fructan degradation, extracellular, EC 3.2.1.65
   2 H2O + Kestose (2 fru, 1 glc inulin-type fructo-oligosaccharide) -> 2 D-Fructose + D-glucose  (extracellular space)

4. Beta-2-1 fructan degradation, extracellular, EC 3.2.1.65
   4 H2O + Kestopentaose (4 fru, 1 glc inulin-type fructo-oligosaccharide) -> 4 D-Fructose + D-glucose  (extracellular space)

5. Beta-2-1 fructan degradation, extracellular, EC 3.2.1.65
   3 H2O + Kestotetraose (3 fru, 1 glc inulin-type fructo-oligosaccharide) -> 3 D-Fructose + D-glucose  (extracellular space)

6. a-galactosidase (stachyose), EC 3.2.1.22
   H2O + Stachyose <-> D-Galactose + Raffinose  (cytosol)
   Genes: BPULL_RS05830
   MetaNetX MNXR35877

7. Raffinose galactohydrolase, EC 3.2.1.22
   H2O + Raffinose -> D-Galactose + Sucrose  (cytosol)
   Genes: BPULL_RS05830
   MetaNetX MNXR32322

8. sucrose hydrolyzing enzyme, EC 3.2.1.26
   H2O + Sucrose -> D-Fructose + D-glucose  (cytosol)
   Genes: BPULL_RS05415
   MetaNetX MNXR93687

9. raffinose hydrolyzing enzyme, EC 3.2.1.26
   H2O + Raffinose -> D-Fructose + Melibiose  (cytosol)
   Genes: BPULL_RS00020 or BPULL_RS02620
   MetaNetX MNXR84097

10. a-galactosidase (melibiose), EC 3.2.1.22
   H2O + Melibiose -> D-Galactose + D-glucose  (cytosol)
   Genes: BPULL_RS05830
   MetaNetX MNXR93706

11. Xylan degradation, assumed extracellular, EC 3.2.1.8
   527 H2O + Oat spelt xylan -> 528 aldehydo-D-xylose  (extracellular space)

Genes: BPULL_RS07935, BPULL_RS04640, BPULL_RS05830, BPULL_RS00020, BPULL_RS02620, BPULL_RS05415